Organism: Propioniciclava flava. Proteins placed by automatic annotation (unreviewed entries).

Member: UDP-glucose 4-epimerase (EC 5.1.3.2). Genes: galE (C1706_12915, A0A4Q2EE58), galE (C1706_10020, A0A4Q2EH41)
  UDP-alpha-D-glucose = UDP-alpha-D-galactose [RHEA:22168]

Pathway: galactose metabolism (carbohydrate metabolism) in Propioniciclava flava.
